D-alanine biosynthesis in Fischerella thermalis JSC-11

Class: Amino-acid biosynthesis. Proteins placed by automatic annotation (unreviewed entries).

Sub-pathway: D-alanine from L-alanine
Step 1 of 1: alanine racemase (EC 5.1.1.1). Genes: FJSC11DRAFT_2402 (G6FU55)
  L-alanine = D-alanine [RHEA:20249]
